Aromatic-L-amino-acid decarboxylase (DDC, UniProt Q0V8S3)

Organism: Bos taurus
EC: 4.1.1.28

Reactions catalysed:
L-Tyrosine => Tyramine + Carbon dioxide
L-Dopa + Tetrahydrobiopterin + Oxygen => Dopamine + 4a-Hydroxytetrahydrobiopterin
5-Hydroxy-L-tryptophan => Serotonin + Carbon dioxide
5-Hydroxykynurenine => 5-Hydroxykynurenamine + Carbon dioxide
L-Tryptophan => Tryptamine + Carbon dioxide

Function:
Catalyzes the decarboxylation of L-3,4-dihydroxyphenylalanine (DOPA) to dopamine, L-5-hydroxytryptophan to serotonin and L-tryptophan to tryptamine.